MapMan bin: External stimuli response > light > red/far red light > regulatory protein (LAF1) of phytochrome signalling pathway
Species: Beta vulgaris subsp. vulgaris
Database: MapMan bin assignment (MapMan store resource 534)
Identifier: 26.1.1.3
Parent bin: External stimuli response > light > red/far red light

Genes assigned to this bin (1):
- bv_009730_sjwa
